Ribosome 50S subunit in Limnoglobus roseus PX52

Genome GCF_008254045.1 (Planctomycetota); 30 of 33 orthologous groups present.

- RplA, Ribosomal protein L1 (COG0081): PX52LOC_RS10200 (WP_149110001.1, 300 aa)
- RplB, Ribosomal protein L2 (COG0090): PX52LOC_RS34420 (WP_149114325.1, 288 aa)
- RplC, Ribosomal protein L3 (COG0087): PX52LOC_RS15250 (WP_149110922.1, 235 aa)
- RplD, Ribosomal protein L4 (COG0088): PX52LOC_RS34430 (WP_149114327.1, 248 aa)
- RplE, Ribosomal protein L5 (COG0094): PX52LOC_RS34375 (WP_149114316.1, 193 aa)
- RplF, Ribosomal protein L6P/L9E (COG0097): PX52LOC_RS34360 (WP_149114313.1, 183 aa)
- RplI, Ribosomal protein L9 (COG0359): PX52LOC_RS10760 (WP_149110098.1, 198 aa)
- RplJ, Ribosomal protein L10 (COG0244): PX52LOC_RS10205 (WP_149110002.1, 186 aa)
- RplK, Ribosomal protein L11 (COG0080): PX52LOC_RS10195 (WP_149110000.1, 154 aa)
- RplL, Ribosomal protein L7/L12 (COG0222): PX52LOC_RS10210 (WP_149110003.1, 129 aa), PX52LOC_RS19640 (WP_149111691.1, 87 aa)
- RplM, Ribosomal protein L13 (COG0102): PX52LOC_RS21220 (WP_149111973.1, 145 aa)
- RplN, Ribosomal protein L14 (COG0093): PX52LOC_RS34385 (WP_149114318.1, 121 aa)
- RplO, Ribosomal protein L15 (COG0200): PX52LOC_RS34345 (WP_149114310.1, 174 aa)
- RplP, Ribosomal protein L16/L10AE (COG0197): PX52LOC_RS34400 (WP_246173553.1, 149 aa)
- RplQ, Ribosomal protein L17 (COG0203): PX52LOC_RS01150 (WP_149108356.1, 174 aa)
- RplR, Ribosomal protein L18 (COG0256): PX52LOC_RS34355 (WP_149114312.1, 150 aa)
- RplT, Ribosomal protein L20 (COG0292): PX52LOC_RS02835 (WP_149108663.1, 119 aa)
- RplU, Ribosomal protein L21 (COG0261): PX52LOC_RS14440 (WP_149110766.1, 102 aa)
- RplV, Ribosomal protein L22 (COG0091): PX52LOC_RS34410 (WP_149114323.1, 138 aa)
- RplW, Ribosomal protein L23 (COG0089): PX52LOC_RS34425 (WP_149114326.1, 120 aa)
- RplX, Ribosomal protein L24 (COG0198): PX52LOC_RS34380 (WP_149114317.1, 116 aa)
- RplY, Ribosomal protein L25 (general stress protein Ctc) (COG1825): PX52LOC_RS10740 (WP_149110094.1, 217 aa)
- RpmA, Ribosomal protein L27 (COG0211): PX52LOC_RS04220 (WP_149108917.1, 88 aa)
- RpmB, Ribosomal protein L28 (COG0227): PX52LOC_RS08565 (WP_149109703.1, 87 aa)
- RpmC, Ribosomal protein L29 (COG0255): PX52LOC_RS34395 (WP_168219386.1, 123 aa)
- RpmE, Ribosomal protein L31 (COG0254): PX52LOC_RS07950 (WP_149109589.1, 101 aa)
- RpmF, Ribosomal protein L32 (COG0333): PX52LOC_RS33030 (WP_149114072.1, 66 aa)
- RpmG, Ribosomal protein L33 (COG0267): PX52LOC_RS04015 (WP_149108879.1, 56 aa)
- RpmI, Ribosomal protein L35 (COG0291): PX52LOC_RS02830 (WP_149108662.1, 66 aa)
- RpmJ, Ribosomal protein L36 (COG0257): PX52LOC_RS01125 (WP_149108351.1, 37 aa)
Not found in this genome: RplS (COG0335), RpmD (COG1841), RpmH (COG0230)
